One subsystem of EMBL GEMs Tranquillimonas alkanivorans DSM 19547, a genome-scale metabolic model of Tranquillimonas alkanivorans DSM 19547: 5 reactions and 4 genes.
The model file names no subsystems; reactions are grouped by the subsystem or pathway that their identifiers have in BiGG, VMH, KEGG or MetaCyc, so a group may be only a fragment of its pathway.

1. Nicotinate-mononucleotide adenylyltransferase, EC 6.3.5.1
   ATP + Deamino-NAD+ + L-Glutamine + H2O => AMP + L-Glutamate + H+ + Nicotinamide adenine dinucleotide + Diphosphate  (cytosol)
   Genes: WP_093417596.1

2. Nicotinamide ribonucleotide phosphohydrolase, EC 3.1.3.5
   H2O + NMN => Phosphate + N Ribosylnicotinamide C11H15N2O5  (cytosol)
   Genes: WP_093420224.1

3. Purine nucleoside phosphorylase, EC 2.4.2.1
   Phosphate + N Ribosylnicotinamide C11H15N2O5 <=> H+ + Nicotinamide + Alpha-D-Ribose 1-phosphate  (cytosol)
   Genes: WP_093420518.1 or WP_093420540.1

4. Nucleotide phosphatase, EC 2.4.2.1
   H+ + Nicotinate + Alpha-D-Ribose 1-phosphate => Phosphate + Nicotinate D-ribonucleoside  (cytosol)

5. Nicotinate D-ribonucleotide synthase (ATP), EC 2.7.1.173
   ATP + Nicotinate D-ribonucleoside => ADP + H+ + Nicotinate D-ribonucleotide  (cytosol)
   Genes: WP_093420224.1

Subsystem: NAD Metabolism